Pathway: Nicotinate and nicotinamide metabolism - Moorena producens
KEGG pathway mpro00760
Organism: Moorena producens (Prokaryotes > Bacteria > Cyanobacteriota > Moorena)
The steps and any description are KEGG's general ones. This genome's genes are matched to them by orthology.
Class: Metabolism > Metabolism of cofactors and vitamins

## NAD biosynthesis, aspartate => quinolinate => NAD (module M00115, complete in this genome)
1. L-Aspartate => Iminoaspartate. L-Aspartate + Oxygen <=> Iminoaspartate + Hydrogen peroxide (R00481, EC 1.4.3.16). Catalysed by L-aspartate oxidase: BJP34_21235, BJP34_29370.
2. Iminoaspartate => Quinolinate. Quinolinate + 2 H2O + Orthophosphate <=> Iminoaspartate + Glycerone phosphate (R04292, EC 2.5.1.72). Catalysed by quinolinate synthase: BJP34_21245, BJP34_29365.
3. Quinolinate => Nicotinate D-ribonucleotide. Nicotinate D-ribonucleotide + Diphosphate + CO2 <=> Quinolinate + 5-Phospho-alpha-D-ribose 1-diphosphate (R03348, EC 2.4.2.19). Catalysed by nicotinate-nucleotide pyrophosphorylase (carboxylating): BJP34_29455.
4. Nicotinate D-ribonucleotide <=> Deamino-NAD+. ATP + Nicotinate D-ribonucleotide <=> Diphosphate + Deamino-NAD+ (R03005, EC 2.7.7.18). Catalysed by nicotinate-nucleotide adenylyltransferase: BJP34_34765.
5. Deamino-NAD+ => NAD+. ATP + Deamino-NAD+ + L-Glutamine + H2O <=> AMP + Diphosphate + NAD+ + L-Glutamate (R00257, EC 6.3.5.1). Catalysed by NAD+ synthase (glutamine-hydrolysing): BJP34_34745.

## Further reactions
Succinate semialdehyde => Succinate. Succinate semialdehyde + NAD+ + H2O <=> Succinate + NADH + H+ (R00713, EC 1.2.1.16). Catalysed by succinate-semialdehyde dehydrogenase / glutarate-semialdehyde dehydrogenase: BJP34_17380.
Succinate semialdehyde => Succinate. Succinate semialdehyde + NADP+ + H2O <=> Succinate + NADPH + H+ (R00714, EC 1.2.1.16, 1.2.1.79). Catalysed by succinate-semialdehyde dehydrogenase / glutarate-semialdehyde dehydrogenase: BJP34_17380.
Nicotinate D-ribonucleotide <=> Nicotinate. Nicotinate D-ribonucleotide + Diphosphate + ADP + Orthophosphate <=> Nicotinate + 5-Phospho-alpha-D-ribose 1-diphosphate + ATP + H2O + H+ (R01724, EC 6.3.4.21). Catalysed by nicotinate phosphoribosyltransferase: BJP34_34780.
Nicotinate D-ribonucleotide => Nicotinate D-ribonucleoside. Nicotinate D-ribonucleotide + H2O <=> Nicotinate D-ribonucleoside + Orthophosphate (R03346, EC 3.1.3.5). Catalysed by 5'-nucleotidase: BJP34_16505; 5'/3'-nucleotidase: BJP34_28270, BJP34_23535; 5'-nucleotidase / UDP-sugar diphosphatase: BJP34_09935.
Nicotinamide D-ribonucleotide <=> NAD+. ATP + Nicotinamide D-ribonucleotide <=> Diphosphate + NAD+ (R00137, EC 2.7.7.18). Catalysed by nicotinate-nucleotide adenylyltransferase: BJP34_34765.
NAD+ => NADP+. ATP + NAD+ <=> ADP + NADP+ (R00104, EC 2.7.1.23). Catalysed by NAD+ kinase: ppnK (BJP34_31420), ppnK (BJP34_19600).
NAD+ <=> NADP+. NADPH + NAD+ + H+ <=> NADP+ + NADH + H+ (R13176, EC 7.1.1.1). Catalysed by proton-translocating NAD(P)+ transhydrogenase subunit alpha: BJP34_21435; proton-translocating NAD(P)+ transhydrogenase subunit beta: pntB (BJP34_21440).
Nicotinamide D-ribonucleotide => Nicotinamide-beta-riboside. Nicotinamide D-ribonucleotide + H2O <=> Nicotinamide-beta-riboside + Orthophosphate (R02323, EC 3.1.3.5). Catalysed by 5'-nucleotidase: BJP34_16505; 5'/3'-nucleotidase: BJP34_28270, BJP34_23535; 5'-nucleotidase / UDP-sugar diphosphatase: BJP34_09935.

## Modules complete in this genome
NAD biosynthesis, aspartate => quinolinate => NAD (M00115)
